A KEGG organism pathway
Organism: Ectopseudomonas hydrolytica (Prokaryotes > Bacteria > other Gammaproteobacteria > Ectopseudomonas)
Derived from the reference map by orthology, which does not show that the pathway is active here.
Only part of this genome's gene assignments is listed here.

## Genes
* sbcB (NLY38_19330): exodeoxyribonuclease I [K01141; EC 3.1.11.1]
* ligB (NLY38_02190): NAD-dependent DNA ligase LigB [K01972; EC 6.5.1.2]
* ligA (NLY38_09240): NAD-dependent DNA ligase LigA [K01972; EC 6.5.1.2]
* dnaE (NLY38_07500): DNA polymerase III subunit alpha [K02337; EC 2.7.7.7]
* dnaN (NLY38_00010): DNA polymerase III subunit beta [K02338; EC 2.7.7.7]
* NLY38_20095: DNA polymerase III subunit chi [K02339; EC 2.7.7.7]
* holA (NLY38_21365): DNA polymerase III subunit delta [K02340; EC 2.7.7.7]
* NLY38_16975: DNA polymerase III subunit delta' [K02341; EC 2.7.7.7]
* dnaQ (NLY38_13600): DNA polymerase III subunit epsilon [K02342; EC 2.7.7.7]
* NLY38_21120: 3'-5' exonuclease [K02342; EC 2.7.7.7]
* NLY38_22730: 3'-5' exonuclease [K02342; EC 2.7.7.7]
* NLY38_25010: 3'-5' exonuclease [K02342; EC 2.7.7.7]
* dnaX (NLY38_09775): DNA polymerase III subunit gamma/tau [K02343; EC 2.7.7.7]
* NLY38_11935: single-stranded DNA-binding protein [K03111]
* NLY38_14965: single-stranded DNA-binding protein [K03111]
* NLY38_21800: single-stranded DNA-binding protein [K03111]
* mutS (NLY38_07600): DNA mismatch repair protein MutS [K03555]
* mutL (NLY38_03145): DNA mismatch repair endonuclease MutL [K03572]
* xseA (NLY38_19900): exodeoxyribonuclease VII large subunit [K03601; EC 3.1.11.6]
* NLY38_21620: exodeoxyribonuclease VII small subunit [K03602; EC 3.1.11.6]
* uvrD (NLY38_24880): DNA helicase II [K03657; EC 5.6.2.4]
* recJ (NLY38_19645): single-stranded-DNA-specific exonuclease RecJ [K07462; EC 3.1.-.-]

This pathway is Mismatch repair - Ectopseudomonas hydrolytica.
KEGG pathway phf03430
Class: Genetic Information Processing > Replication and repair
